Neurotransmitter disorders
Mus musculus pathway, WikiPathways WP4220
This pathway was inferred from Homo sapiens pathway WP4220.gpml (WP4220_r128514) with a 88.0% conversion rate.
Classified as: dopamine beta-hydroxylase deficiency; neurotransmitter metabolic pathway; Parkinsonism; Segawa syndrome pathway; dystonia; tryptophan degradation pathway; dopamine degradation pathway; serotonin biosynthetic pathway; dopamine metabolic pathway; aromatic L-amino acid decarboxylase deficiency; tyrosine degradation pathway; tyrosine metabolic pathway; dopamine beta-hydroxylase deficiency pathway; Brunner Syndrome; epinephrine metabolic pathway; epinephrine degradation pathway; dopamine biosynthetic pathway; epinephrine biosynthetic pathway; serotonin metabolic pathway; aromatic L-amino acid decarboxylase deficiency pathway; tryptophan metabolic pathway

Neurotransmitters are chemical messengers which mediate, amplify, or modulate synaptic transmissions between neurons, meaning that many are involved in primary brain functions such as movement, pain threshold, memory, and so on. The are various disorders associated with neurotransmitter dysfunction, which may also be caused by defects in the neurotransmitter transporters. This pathway describes various defects including deficiencies of tyrosine hydrolyse (TH), aromatic l-amino acid decarboxylase (AADC), dopamine Beta-Hydroxylase (DBH), monoamine oxidase A, as well as the heredity dopamine transporter syndrome and the brain dopamine-serotonin vesicular transporter (VMAT2) disease. 

This pathway was inspired by Edition 5, Chapter 19 of the book of Blau (ISBN 9783030677268) (Ed.4 Chapter 31).

How the pathway is wired:
- Norepinephrine [cytosol] -- Norepinephrine (catalysed by Slc18a2; Transport from cytosol to synaptic vesicles)
- Norepinephrine is converted to Epinephrine (catalysed by Pnmt; PMID 30372766)
- Norepinephrine is converted to Normetanephrine (catalysed by Comt; PMID 30372766)
- Epinephrine is converted to Metanephrine (catalysed by Comt; PMID 30372766)
- Metanephrine is converted to Vanillylmandelic acid (catalysed by Maoa; PMID 30372766)
- Normetanephrine is converted to 3-methoxy- 4-hydroxyphenylglycol (catalysed by Maoa; PMID 30372766)
- BH4 is converted to qBH2 + [Biosynthesis and regeneration of tetrahydrobiopterin and catabolism of phenylalanine] ("During the hydroxylation of tyrosine, tryptophan, and phenylalanine, BH4 is converted to Q-BH2 which can be reduced to BH4 by DHPR. Q-BH2 is rearranged rapidly to the more stable 7,8-BH2 isomer which does not serve as a substrate for DHPR" [PMID:6572916]; PMID 6572916, 21550412)
- L-Tyrosine is converted to L-Dopa (catalysed by Th:BH4 complex; linked disease: Tyrosine hydroxylase deficiency; Rhea 18202; PMID 30372766)
- L-Dopa is converted to 3-O-methyldopa (PMID 30372766)
- L-Dopa is converted to Dopamine (catalysed by Ddc:PLP complex; linked disease: Aromatic L-amino acid decarboxylase deficiency; Rhea 12273; PMID 30372766)
- 3-O-methyldopa is converted to Vanillactic acid (PMID 30372766)
- Dopamine is converted to Norepinephrine (catalysed by Dbh; linked disease: Dopamine beta- hydroxylase deficiency; Rhea 19118; PMID 30372766)
- Dopamine -- Dopamine [cytosol] (catalysed by Slc6a3 [cytosol]; linked disease: Dopamine transporter deficiency; Transport from synaptic cleft to cytosol)
- Dopamine is converted to 3-Methoxytyramine
- Dopamine is converted to Dihydroxyphenylacetic acid (catalysed by Maoa; linked disease: Monoamine oxidase A deficiency; PMID 30372766)
- Dopamine leads to [Biosynthesis and regeneration of tetrahydrobiopterin and catabolism of phenylalanine] (dashed line)
- Dopamine [cytosol] -- Dopamine (catalysed by Slc18a2; linked disease: Dopamine- serotonin vesicular transport defect; Transport from cytosol to synaptic vesicles)
- 3-Methoxytyramine is converted to Homovanillic acid (catalysed by Maoa; dashed line; Several steps involved)
- Dihydroxyphenylacetic acid is converted to Homovanillic acid (catalysed by Comt; PMID 30372766)
- L-Tryptophan is converted to 5-Hydroxytryptophan (catalysed by TPH, Tph1, Tph2; PMID 30372766)
- 5-Hydroxytryptophan is converted to Serotonin (catalysed by Ddc:PLP complex; linked disease: Aromatic L-amino acid decarboxylase deficiency; Rhea 18534; not found in Rhea; PMID 30372766)
- Serotonin leads to [Biosynthesis and regeneration of tetrahydrobiopterin and catabolism of phenylalanine] (dashed line)
- Serotonin is converted to 5-HIAL (catalysed by Maoa; linked disease: Monoamine oxidase A deficiency; PMID 30372766)
- Serotonin leads to melatonin (dashed line; Several steps involved)
- 5-HIAL is converted to 5-Hydroxyindoleacetic acid (catalysed by Aldehyde dehydrogenase; PMID 30372766)
- BH4 is converted to qBH2 ("During the hydroxylation of tyrosine, tryptophan, and phenylalanine, BH4 is converted to Q-BH2 which can be reduced to BH4 by DHPR. Q-BH2 is rearranged rapidly to the more stable 7,8-BH2 isomer which does not serve as a substrate for DHPR" [PMID:6572916]; PMID 6572916, 21550412)
- Serotonin [cytosol] -- Serotonin (catalysed by Slc18a2 [cytosol]; linked disease: Dopamine- serotonin vesicular transport defect; Transport from cytosol to synaptic vesicles)

Members (10): Dbh, Slc6a3, Slc18a2, Pnmt, Th, Maoa, Ddc, Tph1, Tph2, Comt

Compounds: melatonin (CHEBI:16796), Dihydroxyphenylacetic acid (CHEBI:41941), 5-HIAL (PubChem-compound 74688), Vanillylmandelic acid (CHEBI:27622), Epinephrine (Wikidata Q132621), 3-methoxy- 4-hydroxyphenylglycol (Wikidata Q223097), Norepinephrine (CHEBI:72587), Dopamine (CHEBI:59905), L-Tyrosine (CHEBI:58315), Serotonin (CHEBI:28790), Normetanephrine (Wikidata Q517109), Metanephrine (HMDB0004063), Vanillactic acid (HMDB0000913), Homovanillic acid (CHEBI:545959), L-Tryptophan (CHEBI:16828), 5-Hydroxytryptophan (CHEBI:17780), 5-Hydroxyindoleacetic acid (CHEBI:27823), 3-O-methyldopa (CHEBI:82913), 3-Methoxytyramine (CHEBI:1582), L-Dopa (CHEBI:57504), PLP (CHEBI:18405), BH4 (CHEBI:30436), qBH2 (CHEBI:43120)

Linked pathways: Biosynthesis and regeneration of tetrahydrobiopterin and catabolism of phenylalanine
Diagram labels: Legend; Cytosol; Disease; Metabolite; Biomarker; Protein; Pathway; Conversion; Several steps involved; Stimulation; Catalysis; Connection to disease
Notes on components:
- 5-HIAL: AKA 5-hydroxyindoleacetaldehyde
- 3-methoxy- 4-hydroxyphenylglycol: AKA MHPG, MOPG
- Dbh: AKA Dopamine beta-hydrocylase
- Dbh: Located membrane-bound and intra-vesicular [PMID: 30372766]
- Pnmt: AKA Phenylethanolamine N-methyltransferase
- Th: AKA Tyrosine 3-mono oxygenase, TYH
- Maoa: AKA Monoamine oxidase A
- Ddc: AKA Aromatic L-amino acid decarboxylase, DCC
- TPH: AKA Tryptophan hydroxylase
- Tph1: AKA Tryptophan hydroxylase
- Tph1: Expressed in skin, gut and pineal gland (tissues where serotonint is expressed), and also in the CNS.
- Tph2: AKA Tryptophan hydroxylase
- Tph2: Expressed in neuronal cells, and the predominant isoform of the Central Nervous System (CNS).
- PLP: AKA Pyridoxal phosphate, cofactor
- BH4: AKA tetrahydropterin, cofactor
- qBH2: AKA tetrahydropterin, cofactor
- Comt: AKA Catechol-O- metyltransferase
References:
- Nenad Blau et al. (2014) Physician's Guide to the Diagnosis, Treatment, and Follow-Up of Inherited Metabolic Diseases Springer-Verlag Berlin Heidelberg. ISBN 9783642403361
- Mark J Crabtree et al. (2011) Synthesis and recycling of tetrahydrobiopterin in endothelial function and vascular disease Nitric Oxide. PMID 21550412
- Heiko Brennenstuhl et al. (2019) Inherited Disorders of Neurotransmitters: Classification and Practical Approaches for Diagnosis and Treatment Neuropediatrics .. PMID 30372766
- C A Nichol et al. (1983) Biosynthesis of tetrahydrobiopterin by de novo and salvage pathways in adrenal medulla extracts, mammalian cell cultures, and rat brain in vivo Proc Natl Acad Sci U S A .. PMID 6572916